EMBL GEMs Orenia marismortui DSM 5156: Valine, leucine, and isoleucine metabolism
Organism: Orenia marismortui DSM 5156
14 reactions and 11 genes.
The model file names no subsystems; reactions are grouped by the subsystem or pathway that their identifiers have in BiGG, VMH, KEGG or MetaCyc, so a group may be only a fragment of its pathway.

1. 2-aceto-2-hydroxybutanoate synthase, EC 2.2.1.6
   2-Oxobutanoate + H+ + Pyruvate → (S)-2-Aceto-2-hydroxybutanoate + CO2  (cytosol)
   Genes: (WP_018249315.1 and WP_018249316.1) or (WP_018249316.1 and WP_018249669.1)

2. Ketol-acid reductoisomerase (2-Acetolactate), EC 1.1.1.86
   (S)-2-Aceto-2-hydroxybutanoate + H+ + Nicotinamide adenine dinucleotide phosphate - reduced ⇌ (R)-2,3-Dihydroxy-3-methylpentanoate + Nicotinamide adenine dinucleotide phosphate  (cytosol)
   Genes: WP_083900116.1

3. Dihydroxy-acid dehydratase (2,3-dihydroxy-3-methylpentanoate), EC 4.2.1.9
   (R)-2,3-Dihydroxy-3-methylpentanoate → (S)-3-Methyl-2-oxopentanoate + H2O  (cytosol)
   Genes: WP_018249318.1

4. Isoleucine transaminase, EC 2.6.1.42
   2-Oxoglutarate + L-Isoleucine ⇌ (S)-3-Methyl-2-oxopentanoate + L-Glutamate  (cytosol)
   Genes: WP_018247458.1

5. Leucine transaminase, EC 2.6.1.67
   2-Oxoglutarate + L-Leucine ⇌ 4-Methyl-2-oxopentanoate + L-Glutamate  (cytosol)
   Genes: WP_018247458.1

6. Valine transaminase, EC 2.6.1.6
   2-Oxoglutarate + L-Valine ⇌ 3-Methyl-2-oxobutanoate + L-Glutamate  (cytosol)
   Genes: WP_018247458.1

7. 2-isopropylmalate synthase, EC 2.3.3.13
   3-Methyl-2-oxobutanoate + Acetyl-CoA + H2O → 3-Carboxy-3-hydroxy-4-methylpentanoate + Coenzyme A + H+  (cytosol)
   Genes: WP_018249309.1 or WP_018249313.1

8. 2-isopropylmalate hydratase, EC 4.2.1.33
   2-Isopropylmaleate + H2O ⇌ 3-Carboxy-3-hydroxy-4-methylpentanoate  (cytosol)
   Genes: WP_018249311.1 and WP_018249312.1

9. Acetolactate synthase, EC 2.2.1.6
   H+ + 2 Pyruvate → (S)-2-Acetolactate + CO2  (cytosol)
   Genes: (WP_018249315.1 and WP_018249316.1) or (WP_018249316.1 and WP_018249669.1)

10. Ketol-acid reductoisomerase (2,3-dihydroxy-3-methylbutanoate), EC 1.1.1.86
   (R)-2,3-Dihydroxy-3-methylbutanoate + Nicotinamide adenine dinucleotide phosphate ⇌ (S)-2-Acetolactate + H+ + Nicotinamide adenine dinucleotide phosphate - reduced  (cytosol)
   Genes: WP_083900116.1

11. Dihydroxy-acid dehydratase (2,3-dihydroxy-3-methylbutanoate), EC 4.2.1.9
   (R)-2,3-Dihydroxy-3-methylbutanoate → 3-Methyl-2-oxobutanoate + H2O  (cytosol)
   Genes: WP_018249318.1

12. 3-isopropylmalate dehydrogenase, EC 1.1.1.85
   3-Carboxy-2-hydroxy-4-methylpentanoate + Nicotinamide adenine dinucleotide → 3-Carboxy-4-methyl-2-oxopentanoate + H+ + Nicotinamide adenine dinucleotide - reduced  (cytosol)
   Genes: WP_018249310.1

13. 2-Oxo-4-methyl-3-carboxypentanoate decarboxylation, EC 1.1.1.85
   3-Carboxy-4-methyl-2-oxopentanoate + H+ → 4-Methyl-2-oxopentanoate + CO2  (cytosol)
   Genes: none (spontaneous)

14. 3-isopropylmalate dehydratase, EC 4.2.1.33
   3-Carboxy-2-hydroxy-4-methylpentanoate ⇌ 2-Isopropylmaleate + H2O  (cytosol)
   Genes: WP_018249311.1 and WP_018249312.1

Genes: WP_018249315.1, WP_018249316.1, WP_018249669.1, WP_018249318.1, WP_018247458.1, WP_018249310.1, WP_018249311.1, WP_018249312.1, WP_018249309.1, WP_018249313.1, WP_083900116.1